Cell wall organisation > pectin > rhamnogalacturonan II
Oryza brachyantha, MapMan bin assignment (PLAZA 5.0)

Identifier: 21.3.3
Parent bin: Cell wall organisation > pectin
Child terms with annotated genes: Cell wall organisation > pectin > rhamnogalacturonan II > biosynthesis (4)

Cell wall organisation > pectin > rhamnogalacturonan II > biosynthesis (4):
- LOC102704931 (2-dehydro-3-deoxyphosphooctonate aldolase 1)
- LOC102719866 (3-deoxy-manno-octulosonate cytidylyltransferase)
- OB02G13760
- OB05G22820
